One subsystem of EMBL GEMs Halobacteriovorax marinus SJ, a genome-scale metabolic model of Halobacteriovorax marinus SJ: 3 reactions and 2 genes.
The model file names no subsystems; reactions are grouped by the subsystem or pathway that their identifiers have in BiGG, VMH, KEGG or MetaCyc, so a group may be only a fragment of its pathway.

1. Glycolate oxidase, EC 1.1.3.15
   Glycolate + O2 → Glyoxylate + Hydrogen peroxide  (cytosol)

2. Glyoxylate oxidase
   Glyoxylate + H2O + Nicotinamide adenine dinucleotide → 2 H+ + Nicotinamide adenine dinucleotide - reduced + Oxalate  (cytosol)
   Genes: WP_014244340.1

3. Glyoxylate dehydrogenase, EC 1.2.3.5
   Glyoxylate + H2O + O2 → H+ + Hydrogen peroxide + Oxalate  (cytosol)
   Genes: WP_044557971.1

Genes: WP_014244340.1, WP_044557971.1

Subsystem: Glyoxylate and dicarboxylate metabolism